Organism: Mus musculus (translated from human by orthology)
Evidence: text mining, prediction, high-throughput screens or automatic expansion of pathway diagrams; not curated as such by hand

Text-mined or predicted regulation:
1. Transcription factors without a cited paper, each regulates transcription of [this gene product]: Bmal1, Mbd2, Pou5f1, Tp73 [ReMap, DoRothEA confidence D]; Cebpa, Ctcf, Egr1, Foxa1, Gata3, Hnf4a, Mitf, Prdm14, Sox2, Stat1, Tal1, Tfap2c, Tp53 [PAZAR, DoRothEA confidence D]; Esr1 [ARACNe-GTEx, PAZAR, DoRothEA confidence D]; Gata2 [ENCODE-proximal, PAZAR, DoRothEA confidence D]

Target: Flrt2
Identifier: Q8BLU0
Protein name: Leucine-rich repeat transmembrane protein FLRT2